EMBL GEMs Halanaerobium saccharolyticum subsp saccharolyticum DSM 6643 type strain DSM 6643: Lipopolysaccharide Biosynthesis / Recycling
Organism: Halanaerobium saccharolyticum subsp saccharolyticum DSM 6643 type strain DSM 6643
54 reactions and 19 genes.
The model file names no subsystems; reactions are grouped by the subsystem or pathway that their identifiers have in BiGG, VMH, KEGG or MetaCyc, so a group may be only a fragment of its pathway.

1. 3-deoxy -D-manno-octulosonic -acid 8-phosphate synthase (KDOPS), EC 2.5.1.55
   D-Arabinose 5-phosphate + H2O + Phosphoenolpyruvate -> 3-Deoxy-D-manno-octulosonate 8-phosphate + Phosphate  (cytosol)
   Genes: WP_005490390.1

2. 3-deoxy-manno-octulosonate-8-phosphatase (KDOPP), EC 3.1.3.45
   H2O + 3-Deoxy-D-manno-octulosonate 8-phosphate -> 3-Deoxy-D-manno-2-octulosonate + Phosphate  (cytosol)
   Genes: WP_005489579.1

3. 3-deoxy-manno-octulosonate cytidylyltransferase (KDOCT2), EC 2.7.7.38
   CTP + 3-Deoxy-D-manno-2-octulosonate -> CMP-3-deoxy-D-manno-octulosonate + Diphosphate  (cytosol)
   Genes: WP_005490391.1

4. 3-deoxy-D-manno-octulosonic acid transferase (MOAT), EC 2.4.99.12
   CMP-3-deoxy-D-manno-octulosonate + 2,3,2'3'-Tetrakis(beta-hydroxymyristoyl)-D-glucosaminyl-1,6-beta-D-glucosamine 1,4'-bisphosphate -> CMP + H+ + KDO-lipid IV(A)  (cytosol)
   Genes: WP_005490387.1

5. 3-deoxy-D-manno-octulosonic acid transferase (MOAT2), EC 2.4.99.13
   CMP-3-deoxy-D-manno-octulosonate + KDO-lipid IV(A) -> CMP + H+ + KDO(2)-lipid IV(A)  (cytosol)
   Genes: WP_005490387.1

6. Endotoxin Synthesis (lauroyl transferase) (EDTXS1), EC 2.3.1.241
   Dodecanoyl-ACP (n-C12:0ACP) + KDO(2)-lipid IV(A) -> Acyl carrier protein + KDO(2)-lipid IV(A) with laurate  (cytosol)
   Genes: WP_005490388.1

7. UDP-N-acetylglucosamine acyltransferase (UAGAAT), EC 2.3.1.129
   (R)-3-Hydroxytetradecanoyl-[acyl-carrier protein] + UDP-N-acetyl-D-glucosamine <-> Acyl carrier protein + UDP-3-O-(3-hydroxytetradecanoyl)-N-acetylglucosamine  (cytosol)
   Genes: WP_040477343.1 or (WP_005488824.1 and WP_040477343.1)

8. UDP-2-N-acetylglucose-2,3-diamine acyltransferase (UAGAATN)
   (R)-3-Hydroxytetradecanoyl-[acyl-carrier protein] + UDP-2-N-acetylglucose-2,3-diamine <-> Acyl carrier protein + H+ + UDP-3-N-(3-hydroxytetradecanoyl)-2-N-acetylglucosediamine  (cytosol)
   Genes: WP_040477343.1

9. UDP-3-N-2-N-acetylglucosediamine deacetylase (UHGADAN)
   H2O + UDP-3-N-(3-hydroxytetradecanoyl)-2-N-acetylglucosediamine -> Acetate + UDP-3-N-(3-hydroxytetradecanoyl)-glucose-2,3-diamine  (cytosol)

10. UDP-3-N-(3-hydroxymyristoyl)glucosediamine 2-N-acyltransferase (U23GAATN)
   (R)-3-Hydroxytetradecanoyl-[acyl-carrier protein] + UDP-3-N-(3-hydroxytetradecanoyl)-glucose-2,3-diamine -> Acyl carrier protein + H+ + UDP-2,3-bis(3-hydroxytetradecanoyl)glucosediamine  (cytosol)
   Genes: WP_084815757.1

11. Lipid A disaccaride synthase (glucosediaminyl) (LPADSSN)
   2,3-Bis(3-hydroxytetradecanoyl)-beta-D-glucosediamine 1-phosphate + UDP-2,3-bis(3-hydroxytetradecanoyl)glucosediamine -> H+ + UDP + Lipid A Disaccharide (glucosediaminyl)  (cytosol)
   Genes: WP_005489367.1

12. Tetraacyldisaccharide 4'kinase (glucosediaminyl) (TDSKN)
   ATP + Lipid A Disaccharide (glucosediaminyl) -> ADP + H+ + 2,3,2'3'-Tetrakis(beta-hydroxymyristoyl)-D-glucosaminyl-1,6-beta-D-glucosediaminyl 1,4'-bisphosphate  (cytosol)
   Genes: WP_005490393.1

13. 3-deoxy-D-manno-octulosonic acid transferase (glucosediaminyl) (MOATN)
   CMP-3-deoxy-D-manno-octulosonate + 2,3,2'3'-Tetrakis(beta-hydroxymyristoyl)-D-glucosaminyl-1,6-beta-D-glucosediaminyl 1,4'-bisphosphate -> CMP + H+ + KDO-lipid IV(A) (glucosediaminyl)  (cytosol)
   Genes: WP_005490387.1

14. 3-deoxy-D-manno-octulosonic acid transferase (glucosediaminyl) (MOAT2N)
   CMP-3-deoxy-D-manno-octulosonate + KDO-lipid IV(A) (glucosediaminyl) -> CMP + H+ + KDO(2)-lipid IV(A) (glucosediaminyl)  (cytosol)
   Genes: WP_005490387.1

15. Endotoxin Synthesis (lauroyl transferase) (glucosediaminyl) (EDTXS1N)
   Dodecanoyl-ACP (n-C12:0ACP) + KDO(2)-lipid IV(A) (glucosediaminyl) -> Acyl carrier protein + KDO(2)-lipid IV(A) with laurate (glucosediaminyl)  (cytosol)
   Genes: WP_005490388.1

16. Endotoxin Synthesis (myristoyl transferase) (glucosediaminyl) (EDTXS2N)
   Myristoyl-ACP (n-C14:0ACP) + KDO(2)-lipid IV(A) with laurate (glucosediaminyl) -> Acyl carrier protein + KDO(2)-lipid (A) (glucosediaminyl)  (cytosol)

17. Heptosyltransferase I (LPS core synthesis) (glucosediaminyl) (HEPT1N)
   ADP-L-glycero-D-manno-heptose + KDO(2)-lipid (A) (glucosediaminyl) -> ADP + H+ + Heptosyl-kdo2-lipidA (glucosediaminyl)  (cytosol)
   Genes: WP_005490386.1

18. Heptosyltransferase II (LPS core synthesis) (glucosediaminyl) (HEPT2N)
   ADP-L-glycero-D-manno-heptose + Heptosyl-kdo2-lipidA (glucosediaminyl) -> ADP + H+ + Heptosyl-heptosyl-kdo2-lipidA (glucosediaminyl)  (cytosol)
   Genes: WP_005490384.1

19. Glucosyltransferase (LPS core synthesis) (glucosediamine) (glucosyl-(1->4Hep1)-heptosyl-(1->3)-heptosyl-(1->5)-kdo2-lipidA) (GLCTR4N)
   UDPglucose + Heptosyl-heptosyl-kdo2-lipidA (glucosediaminyl) -> H+ + UDP + Glucosyl-heptosyl-heptosyl-kdo2-lipidA (glucosediamine)  (cytosol)
   Genes: WP_005490381.1

20. Heptosyltransferase (LPS core synthesis) (glucosediamine) (heptosyl-(1->3Hep2)-glucosyl-(1->4Hep1)-heptosyl-(1->3)-heptosyl-(1->5)-kdo2-lipidA) (HEPT5N)
   ADP-L-glycero-D-manno-heptose + Glucosyl-heptosyl-heptosyl-kdo2-lipidA (glucosediamine) -> ADP + H+ + Heptosyl-glucosyl-heptosyl-heptosyl-kdo2-lipidA (glucosediamine)  (cytosol)

21. Geobacter metallireucens modelified lipid A transport via ABC system (periplasm) (GM2LIPAabcpp)
   ATP [cytosol] + H2O [cytosol] + Heptosyl-glucosyl-heptosyl-heptosyl-kdo2-lipidA (glucosediamine) [cytosol] -> ADP [cytosol] + H+ [cytosol] + Phosphate [cytosol] + Heptosyl-glucosyl-heptosyl-heptosyl-kdo2-lipidA (glucosediamine) [periplasm]
   Genes: WP_005490396.1

22. 4-amino-4-deoxy-L-arabinotransferase (LPS lipid A modification, periplasmic face of membrane)) (LA4NTGM2pp)
   Undecaprenyl phosphate-4-amino-4-deoxy-L-arabinose + Heptosyl-glucosyl-heptosyl-heptosyl-kdo2-lipidA (glucosediamine) -> Undecaprenyl phosphate + 4-Amino-4-deoxy-L-arabinose modified core oligosaccharide lipid A (G. metallireducens, variant 2)  (periplasm)

23. G. metallireducens core lipid A transport via ABC system (periplasm to extracellular) (GM2LIPAabctex)
   ATP [cytosol] + H2O [cytosol] + 4-Amino-4-deoxy-L-arabinose modified core oligosaccharide lipid A (G. metallireducens, variant 2) [periplasm] -> ADP [cytosol] + H+ [cytosol] + Phosphate [cytosol] + 4-Amino-4-deoxy-L-arabinose modified core oligosaccharide lipid A (G. metallireducens, variant 2) [extracellular space]

24. Undecaprenyl phosphate transport (cytoplasm to periplasm) (UDCPPtppi)
   Undecaprenyl phosphate [periplasm] -> Undecaprenyl phosphate [cytosol]

25. Galactosyltransferase LPS O antigen biosynthesis (OGLT)
   Undecaprenyl phosphate + UDPgalactose -> UMP + Undecaprenyl-diphosphate-galactose  (cytosol)

26. Rhamnosyl transferase LPS O antigen biosynthesis (ORLT)
   DTDP-L-rhamnose + Undecaprenyl-diphosphate-galactose -> DTDP + H+ + Undecaprenyl-diphosphate-galactose-rhamnose  (cytosol)

27. Mannosyl transferase LPS O antigen biosynthesis (OMLT)
   GDP-D-mannose + Undecaprenyl-diphosphate-galactose-rhamnose -> GDP + H+ + Undecaprenyl-diphosphate-galactose-rhamnose-mannose  (cytosol)

28. Abequosyl transferase LPS O antigen biosynthesis (OALT)
   Undecaprenyl-diphosphate-galactose-rhamnose-mannose + CDP-abequose -> CDP + H+ + Undecaprenyl diphosphate galactose-rhamnose-mannose-abequose  (cytosol)

29. UDP-N-2,N-3-di-(3-hydroxyacyl)glucosediamine pyrophosphatase (USHDN)
   H2O + UDP-2,3-bis(3-hydroxytetradecanoyl)glucosediamine -> 2 H+ + UMP + 2,3-Bis(3-hydroxytetradecanoyl)-beta-D-glucosediamine 1-phosphate  (cytosol)

30. UDP-3-O-acetylglucosamine deacetylase (UHGADA), EC 3.5.1.108
   H2O + UDP-3-O-(3-hydroxytetradecanoyl)-N-acetylglucosamine -> Acetate + UDP-3-O-(3-hydroxytetradecanoyl)-D-glucosamine  (cytosol)
   Genes: WP_005489363.1

31. UDP-3-O-(3-hydroxymyristoyl)glucosamine acyltransferase (U23GAAT), EC 2.3.1.191
   (R)-3-Hydroxytetradecanoyl-[acyl-carrier protein] + UDP-3-O-(3-hydroxytetradecanoyl)-D-glucosamine -> Acyl carrier protein + H+ + UDP-2,3-bis(3-hydroxytetradecanoyl)glucosamine  (cytosol)
   Genes: WP_084815757.1

32. Lipid A disaccaride synthase (LPADSS), EC 2.4.1.182
   2,3-Bis(3-hydroxytetradecanoyl)-beta-D-glucosaminyl 1-phosphate + UDP-2,3-bis(3-hydroxytetradecanoyl)glucosamine -> H+ + Lipid A Disaccharide + UDP  (cytosol)
   Genes: WP_005489367.1

33. Tetraacyldisaccharide 4'kinase (TDSK), EC 2.7.1.130
   ATP + Lipid A Disaccharide -> ADP + H+ + 2,3,2'3'-Tetrakis(beta-hydroxymyristoyl)-D-glucosaminyl-1,6-beta-D-glucosamine 1,4'-bisphosphate  (cytosol)
   Genes: WP_005490393.1

34. UDP-sugar hydrolase (USHD), EC 3.6.1.54
   H2O + UDP-2,3-bis(3-hydroxytetradecanoyl)glucosamine -> 2 H+ + 2,3-Bis(3-hydroxytetradecanoyl)-beta-D-glucosaminyl 1-phosphate + UMP  (cytosol)

35. Endotoxin Synthesis (myristoyl transferase) (EDTXS2), EC 2.3.1.243
   KDO(2)-lipid IV(A) with laurate + Myristoyl-ACP (n-C14:0ACP) -> Acyl carrier protein + KDO(2)-lipid (A)  (cytosol)

36. Heptosyltransferase I (LPS core synthesis) (HEPT1), EC 2.4
   ADP-L-glycero-D-manno-heptose + KDO(2)-lipid (A) -> ADP + H+ + Heptosyl-kdo2-lipidA  (cytosol)
   Genes: WP_005490386.1

37. Heptosyltransferase II (LPS core synthesis) (HEPT2), EC 2
   ADP-L-glycero-D-manno-heptose + Heptosyl-kdo2-lipidA -> ADP + H+ + Heptosyl-heptosyl-kdo2-lipidA  (cytosol)
   Genes: WP_005490384.1

38. Glucosyltransferase (LPS core synthesis) (glucosyl-(1->4Hep1)-heptosyl-(1->3)-heptosyl-(1->5)-kdo2-lipidA) (GLCTR4)
   Heptosyl-heptosyl-kdo2-lipidA + UDPglucose -> H+ + UDP + Glucosyl-heptosyl-heptosyl-kdo2-lipidA  (cytosol)
   Genes: WP_005490381.1

39. Heptosyltransferase (LPS core synthesis) (heptosyl-(1->3Hep2)-glucosyl-(1->4Hep1)-heptosyl-(1->3)-heptosyl-(1->5)-kdo2-lipidA) (HEPT5)
   ADP-L-glycero-D-manno-heptose + Glucosyl-heptosyl-heptosyl-kdo2-lipidA -> ADP + H+ + Heptosyl-glucosyl-heptosyl-heptosyl-kdo2-lipidA  (cytosol)

40. Geobacter metallireucens modelified lipid A transport via ABC system (periplasm) (GM1LIPAabcpp)
   ATP [cytosol] + H2O [cytosol] + Heptosyl-glucosyl-heptosyl-heptosyl-kdo2-lipidA [cytosol] -> ADP [cytosol] + H+ [cytosol] + Phosphate [cytosol] + Heptosyl-glucosyl-heptosyl-heptosyl-kdo2-lipidA [periplasm]
   Genes: WP_005490396.1

41. 4-amino-4-deoxy-L-arabinotransferase (LPS lipid A modification, periplasmic face of membrane)) (LA4NTGM1pp)
   Undecaprenyl phosphate-4-amino-4-deoxy-L-arabinose + Heptosyl-glucosyl-heptosyl-heptosyl-kdo2-lipidA -> Undecaprenyl phosphate + 4-Amino-4-deoxy-L-arabinose modified core oligosaccharide lipid A (G. metallireducens, variant 1)  (periplasm)

42. G. metallireducens core lipid A transport via ABC system (periplasm to extracellular) (GM1LIPAabctex)
   ATP [cytosol] + H2O [cytosol] + 4-Amino-4-deoxy-L-arabinose modified core oligosaccharide lipid A (G. metallireducens, variant 1) [periplasm] -> ADP [cytosol] + H+ [cytosol] + Phosphate [cytosol] + 4-Amino-4-deoxy-L-arabinose modified core oligosaccharide lipid A (G. metallireducens, variant 1) [extracellular space]

43. Lipid A transport via ABC system (periplasm) (LIPAabcpp)
   ATP [cytosol] + H2O [cytosol] + KDO(2)-lipid (A) [cytosol] -> ADP [cytosol] + H+ [cytosol] + Phosphate [cytosol] + KDO(2)-lipid (A) [periplasm]
   Genes: WP_005490396.1

44. Lipid A transport via ABC system (periplasm to extracellular) (LIPAabctex)
   ATP [cytosol] + H2O [cytosol] + KDO(2)-lipid (A) [periplasm] -> ADP [cytosol] + H+ [cytosol] + Phosphate [cytosol] + KDO(2)-lipid (A) [extracellular space]

45. Sedoheptulose 7-phosphate isomerase (S7PI), EC 5.3.1.28
   Sedoheptulose 7-phosphate -> D-Glycero-D-manno-heptose 7-phosphate  (cytosol)
   Genes: WP_005487631.1

46. D-glycero-D-manno-heptose 7-phosphate kinase (GMHEPK)
   ATP + D-Glycero-D-manno-heptose 7-phosphate -> ADP + D-Glycero-D-manno-heptose 1,7-bisphosphate + H+  (cytosol)
   Genes: WP_005489166.1 or WP_005489390.1

47. D-glycero-D-manno-heptose 1,7-bisphosphate phosphatase (GMHEPPA)
   D-Glycero-D-manno-heptose 1,7-bisphosphate + H2O -> D-Glycero-D-manno-heptose 1-phosphate + Phosphate  (cytosol)

48. D-glycero-D-manno-hepose 1-phosphate adenyltransferase (GMHEPAT), EC 2.7.7.70
   ATP + D-Glycero-D-manno-heptose 1-phosphate + H+ -> ADP-D-glycero-D-manno-heptose + Diphosphate  (cytosol)
   Genes: WP_005489166.1 or WP_005489390.1

49. ADP-D-glycero-D-manno-heptose epimerase (AGMHE), EC 5.1.3.20
   ADP-D-glycero-D-manno-heptose -> ADP-L-glycero-D-manno-heptose  (cytosol)

50. UDP-N-acetylglucosamine 3-dehydrogenase, NAD-dependent (UACGAMDH)
   NAD+ + UDP-N-acetyl-D-glucosamine <-> H+ + NADH + UDP-2-acetamido-2-deoxy-alpha-D-ribo-hexopyranos-3-ulose  (cytosol)
   Genes: WP_005490142.1

51. UDP-2-acetamido-2-deoxy-alpha-D-ribo-hexopyranos-3-ulose 3-aminotransferase (UACGAMOAT)
   L-Glutamate + UDP-2-acetamido-2-deoxy-alpha-D-ribo-hexopyranos-3-ulose <-> 2-Oxoglutarate + UDP-2-N-acetylglucose-2,3-diamine  (cytosol)

52. UDP-4''-ketopentose:UDP-4-amino-4-deoxy-L-arabinose aminotransferase (UDPKAAT), EC 2.6.1.87
   L-Glutamate + UDP-4-keto-pyranose <-> 2-Oxoglutarate + Uridine 5''-diphospho-{beta}-4-deoxy-4-amino-L-arabinose  (cytosol)

53. UDP-glucuronate C-4'' decarboxylase (UDPGDC), EC 1.1.1.305
   NAD+ + UDP-D-glucuronate -> CO2 + NADH + UDP-4-keto-pyranose  (cytosol)

54. Transport (cytoplasm to periplasm) (ULA4Ntppi)
   Undecaprenyl phosphate-4-amino-4-deoxy-L-arabinose [cytosol] -> Undecaprenyl phosphate-4-amino-4-deoxy-L-arabinose [periplasm]